A KEGG organism pathway
Organism: Actinomyces lilanjuaniae (Prokaryotes > Bacteria > Actinomycetota > Actinomyces)
Derived from the reference map by orthology, which does not show that the pathway is active here.
Only part of this genome's gene assignments is listed here.

## Reactions
(2R)-3-Sulfolactate <=> 3-Sulfopyruvate. (2R)-3-Sulfolactate + NAD+ <=> 3-Sulfopyruvate + NADH + H+ (R07136, EC 1.1.1.37). Catalysed by malate dehydrogenase: D5R93_04065.

This pathway is Sulfoquinovose metabolism - Actinomyces lilanjuaniae.
KEGG pathway alil00566
